# LOC106326069 targets (part 3 of 3)

Organism: Brassica oleracea
Source: PlantRegMap

Genes with the motif in their promoter, continued:
LOC106327412, LOC106327428, LOC106327459, LOC106327465, LOC106327490, LOC106327512, LOC106327521, LOC106327523, LOC106327524, LOC106327555, LOC106327564, LOC106327581, LOC106327592, LOC106327610, LOC106327618, LOC106327626, LOC106327631, LOC106327636, LOC106327658, LOC106327681, LOC106327684, LOC106327698, LOC106327721, LOC106327742, LOC106327750,
LOC106327755, LOC106327759, LOC106327761, LOC106327777, LOC106327779, LOC106327790, LOC106327808, LOC106327811, LOC106327816, LOC106327820, LOC106327821, LOC106327823, LOC106327833, LOC106327897, LOC106327908, LOC106327914, LOC106327927, LOC106327932, LOC106327939, LOC106327945, LOC106327949, LOC106327950, LOC106327951, LOC106327952, LOC106327963,
LOC106327967, LOC106327991, LOC106327992, LOC106328008, LOC106328010, LOC106328011, LOC106328020, LOC106328026, LOC106328028, LOC106328031, LOC106328042, LOC106328047, LOC106328050, LOC106328069, LOC106328080, LOC106328097, LOC106328104, LOC106328115, LOC106328124, LOC106328130, LOC106328135, LOC106328136, LOC106328142, LOC106328162, LOC106328165,
LOC106328178, LOC106328179, LOC106328182, LOC106328186, LOC106328188, LOC106328202, LOC106328246, LOC106328250, LOC106328263, LOC106328308, LOC106328309, LOC106328316, LOC106328318, LOC106328320, LOC106328321, LOC106328342, LOC106328346, LOC106328359, LOC106328363, LOC106328370, LOC106328380, LOC106328381, LOC106328390, LOC106328402, LOC106328406,
LOC106328408, LOC106328416, LOC106328419, LOC106328421, LOC106328432, LOC106328433, LOC106328436, LOC106328437, LOC106328438, LOC106328443, LOC106328445, LOC106328454, LOC106328460, LOC106328467, LOC106328476, LOC106328484, LOC106328492, LOC106328523, LOC106328535, LOC106328540, LOC106328544, LOC106328547, LOC106328552, LOC106328577, LOC106328585,
LOC106328588, LOC106328593, LOC106328600, LOC106328623, LOC106328624, LOC106328663, LOC106328674, LOC106328678, LOC106328692, LOC106328693, LOC106328717, LOC106328734, LOC106328750, LOC106328755, LOC106328758, LOC106328759, LOC106328761, LOC106328773, LOC106328774, LOC106328780, LOC106328801, LOC106328811, LOC106328825, LOC106328849, LOC106328850,
LOC106328856, LOC106328859, LOC106328865, LOC106328895, LOC106328914, LOC106328927, LOC106328945, LOC106328946, LOC106328980, LOC106329000, LOC106329002, LOC106329013, LOC106329015, LOC106329019, LOC106329020, LOC106329032, LOC106329033, LOC106329068, LOC106329073, LOC106329080, LOC106329086, LOC106329089, LOC106329101, LOC106329102, LOC106329161,
LOC106329176, LOC106329215, LOC106329240, LOC106329264, LOC106329269, LOC106329283, LOC106329285, LOC106329297, LOC106329306, LOC106329315, LOC106329318, LOC106329321, LOC106329325, LOC106329330, LOC106329360, LOC106329365, LOC106329367, LOC106329407, LOC106329408, LOC106329423, LOC106329436, LOC106329441, LOC106329445, LOC106329452, LOC106329453,
LOC106329469, LOC106329473, LOC106329482, LOC106329483, LOC106329495, LOC106329501, LOC106329518, LOC106329535, LOC106329551, LOC106329561, LOC106329563, LOC106329598, LOC106329615, LOC106329619, LOC106329623, LOC106329630, LOC106329639, LOC106329671, LOC106329683, LOC106329686, LOC106329690, LOC106329696, LOC106329697, LOC106329699, LOC106329714,
LOC106329715, LOC106329746, LOC106329755, LOC106329758, LOC106329761, LOC106329773, LOC106329787, LOC106329789, LOC106329790, LOC106329791, LOC106329796, LOC106329808, LOC106329810, LOC106329824, LOC106329825, LOC106329831, LOC106329838, LOC106329872, LOC106329883, LOC106329888, LOC106329909, LOC106329910, LOC106329913, LOC106329917, LOC106329918,
LOC106329924, LOC106329934, LOC106329936, LOC106329953, LOC106329954, LOC106329991, LOC106330005, LOC106330007, LOC106330021, LOC106330032, LOC106330033, LOC106330046, LOC106330058, LOC106330062, LOC106330069, LOC106330074, LOC106330093, LOC106330119, LOC106330162, LOC106330169, LOC106330174, LOC106330182, LOC106330191, LOC106330201, LOC106330203,
LOC106330209, LOC106330217, LOC106330232, LOC106330259, LOC106330262, LOC106330267, LOC106330283, LOC106330290, LOC106330298, LOC106330360, LOC106330361, LOC106330364, LOC106330377, LOC106330378, LOC106330386, LOC106330390, LOC106330408, LOC106330409, LOC106330416, LOC106330429, LOC106330440, LOC106330441, LOC106330444, LOC106330447, LOC106330452,
LOC106330461, LOC106330462, LOC106330465, LOC106330471, LOC106330475, LOC106330505, LOC106330533, LOC106330541, LOC106330542, LOC106330543, LOC106330547, LOC106330560, LOC106330561, LOC106330562, LOC106330565, LOC106330577, LOC106330607, LOC106330634, LOC106330639, LOC106330642, LOC106330650, LOC106330677, LOC106330685, LOC106330687, LOC106330688,
LOC106330692, LOC106330695, LOC106330698, LOC106330703, LOC106330712, LOC106330714, LOC106330718, LOC106330733, LOC106330734, LOC106330737, LOC106330742, LOC106330747, LOC106330758, LOC106330759, LOC106330768, LOC106330773, LOC106330784, LOC106330795, LOC106330806, LOC106330807, LOC106330840, LOC106330846, LOC106330855, LOC106330856, LOC106330862,
LOC106330865, LOC106330868, LOC106330869, LOC106330887, LOC106330889, LOC106330894, LOC106330896, LOC106330898, LOC106330902, LOC106330903, LOC106330915, LOC106330916, LOC106330920, LOC106330924, LOC106330932, LOC106330935, LOC106330937, LOC106330946, LOC106330950, LOC106330954, LOC106330958, LOC106330961, LOC106330973, LOC106330974, LOC106330981,
LOC106330982, LOC106330986, LOC106330989, LOC106330990, LOC106331001, LOC106331029, LOC106331051, LOC106331058, LOC106331069, LOC106331074, LOC106331082, LOC106331083, LOC106331087, LOC106331089, LOC106331103, LOC106331108, LOC106331121, LOC106331122, LOC106331129, LOC106331142, LOC106331145, LOC106331149, LOC106331152, LOC106331179, LOC106331206,
LOC106331214, LOC106331222, LOC106331230, LOC106331231, LOC106331237, LOC106331245, LOC106331252, LOC106331259, LOC106331260, LOC106331264, LOC106331274, LOC106331276, LOC106331305, LOC106331324, LOC106331327, LOC106331331, LOC106331345, LOC106331348, LOC106331362, LOC106331370, LOC106331385, LOC106331388, LOC106331401, LOC106331413, LOC106331434,
LOC106331459, LOC106331473, LOC106331481, LOC106331487, LOC106331490, LOC106331491, LOC106331492, LOC106331500, LOC106331506, LOC106331512, LOC106331539, LOC106331541, LOC106331556, LOC106331569, LOC106331592, LOC106331593, LOC106331595, LOC106331596, LOC106331598, LOC106331607, LOC106331629, LOC106331636, LOC106331644, LOC106331674, LOC106331675,
LOC106331683, LOC106331686, LOC106331691, LOC106331699, LOC106331700, LOC106331709, LOC106331712, LOC106331715, LOC106331717, LOC106331729, LOC106331736, LOC106331737, LOC106331738, LOC106331743, LOC106331745, LOC106331763, LOC106331769, LOC106331789, LOC106331790, LOC106331805, LOC106331813, LOC106331814, LOC106331833, LOC106331873, LOC106331875,
LOC106331880, LOC106331904, LOC106331917, LOC106331934, LOC106331952, LOC106331966, LOC106331970, LOC106331971, LOC106331981, LOC106331985, LOC106331987, LOC106331989, LOC106331999, LOC106332004, LOC106332011, LOC106332022, LOC106332030, LOC106332033, LOC106332046, LOC106332058, LOC106332067, LOC106332091, LOC106332103, LOC106332107, LOC106332115,
LOC106332131, LOC106332146, LOC106332147, LOC106332149, LOC106332155, LOC106332172, LOC106332180, LOC106332187, LOC106332192, LOC106332209, LOC106332219, LOC106332232, LOC106332241, LOC106332248, LOC106332254, LOC106332256, LOC106332272, LOC106332278, LOC106332279, LOC106332297, LOC106332311, LOC106332315, LOC106332319, LOC106332320, LOC106332328,
LOC106332342, LOC106332348, LOC106332380, LOC106332405, LOC106332409, LOC106332411, LOC106332427, LOC106332429, LOC106332430, LOC106332433, LOC106332462, LOC106332473, LOC106332487, LOC106332497, LOC106332513, LOC106332533, LOC106332560, LOC106332590, LOC106332593, LOC106332594, LOC106332602, LOC106332607, LOC106332608, LOC106332623, LOC106332632,
LOC106332647, LOC106332650, LOC106332664, LOC106332674, LOC106332690, LOC106332700, LOC106332710, LOC106332712, LOC106332750, LOC106332752, LOC106332755, LOC106332762, LOC106332767, LOC106332776, LOC106332796, LOC106332801, LOC106332806, LOC106332818, LOC106332820, LOC106332834, LOC106332835, LOC106332846, LOC106332850, LOC106332862, LOC106332898,
LOC106332907, LOC106332914, LOC106332915, LOC106332921, LOC106332940, LOC106332978, LOC106332980, LOC106332987, LOC106332990, LOC106333002, LOC106333003, LOC106333013, LOC106333028, LOC106333030, LOC106333054, LOC106333057, LOC106333062, LOC106333073, LOC106333115, LOC106333117, LOC106333133, LOC106333167, LOC106333177, LOC106333189, LOC106333195,
LOC106333204, LOC106333206, LOC106333212, LOC106333213, LOC106333224, LOC106333247, LOC106333250, LOC106333252, LOC106333264, LOC106333272, LOC106333282, LOC106333284, LOC106333294, LOC106333330, LOC106333337, LOC106333355, LOC106333408, LOC106333437, LOC106333502, LOC106333511, LOC106333528, LOC106333547, LOC106333551, LOC106333566, LOC106333568,
LOC106333573, LOC106333580, LOC106333583, LOC106333609, LOC106333610, LOC106333626, LOC106333639, LOC106333649, LOC106333652, LOC106333658, LOC106333667, LOC106333682, LOC106333690, LOC106333695, LOC106333696, LOC106333698, LOC106333716, LOC106333730, LOC106333744, LOC106333760, LOC106333766, LOC106333769, LOC106333779, LOC106333787, LOC106333795,
LOC106333804, LOC106333809, LOC106333825, LOC106333833, LOC106333835, LOC106333845, LOC106333857, LOC106333859, LOC106333863, LOC106333868, LOC106333870, LOC106333872, LOC106333884, LOC106333893, LOC106333902, LOC106333916, LOC106333930, LOC106333933, LOC106333939, LOC106333940, LOC106333941, LOC106333959, LOC106333964, LOC106333974, LOC106333983,
LOC106333986, LOC106333991, LOC106334003, LOC106334010, LOC106334014, LOC106334024, LOC106334075, LOC106334090, LOC106334096, LOC106334100, LOC106334101, LOC106334121, LOC106334126, LOC106334130, LOC106334139, LOC106334143, LOC106334147, LOC106334171, LOC106334174, LOC106334189, LOC106334195, LOC106334198, LOC106334201, LOC106334202, LOC106334214,
LOC106334219, LOC106334225, LOC106334229, LOC106334249, LOC106334260, LOC106334268, LOC106334276, LOC106334295, LOC106334304, LOC106334307, LOC106334308, LOC106334309, LOC106334325, LOC106334361, LOC106334386, LOC106334425, LOC106334430, LOC106334439, LOC106334445, LOC106334452, LOC106334453, LOC106334458, LOC106334460, LOC106334476, LOC106334477,
LOC106334484, LOC106334489, LOC106334491, LOC106334519, LOC106334529, LOC106334530, LOC106334533, LOC106334536, LOC106334540, LOC106334552, LOC106334557, LOC106334578, LOC106334582, LOC106334588, LOC106334597, LOC106334616, LOC106334624, LOC106334655, LOC106334669, LOC106334675, LOC106334684, LOC106334685, LOC106334686, LOC106334691, LOC106334721,
LOC106334756, LOC106334771, LOC106334780, LOC106334784, LOC106334793, LOC106334803, LOC106334817, LOC106334818, LOC106334846, LOC106334849, LOC106334850, LOC106334865, LOC106334873, LOC106334898, LOC106334910, LOC106334916, LOC106334918, LOC106334920, LOC106334929, LOC106334931, LOC106334935, LOC106334940, LOC106334949, LOC106334962, LOC106334965,
LOC106334975, LOC106334981, LOC106334987, LOC106335007, LOC106335008, LOC106335016, LOC106335017, LOC106335027, LOC106335028, LOC106335033, LOC106335044, LOC106335047, LOC106335064, LOC106335067, LOC106335075, LOC106335080, LOC106335083, LOC106335087, LOC106335094, LOC106335098, LOC106335114, LOC106335122, LOC106335128, LOC106335150, LOC106335163,
LOC106335164, LOC106335165, LOC106335184, LOC106335190, LOC106335207, LOC106335234, LOC106335236, LOC106335246, LOC106335247, LOC106335249, LOC106335250, LOC106335280, LOC106335284, LOC106335290, LOC106335295, LOC106335297, LOC106335301, LOC106335304, LOC106335309, LOC106335320, LOC106335323, LOC106335334, LOC106335347, LOC106335351, LOC106335361,
LOC106335365, LOC106335383, LOC106335397, LOC106335403, LOC106335423, LOC106335428, LOC106335432, LOC106335450, LOC106335454, LOC106335470, LOC106335471, LOC106335472, LOC106335484, LOC106335486, LOC106335487, LOC106335497, LOC106335501, LOC106335533, LOC106335536, LOC106335550, LOC106335563, LOC106335585, LOC106335599, LOC106335600, LOC106335608,
LOC106335613, LOC106335629, LOC106335644, LOC106335653, LOC106335672, LOC106335684, LOC106335692, LOC106335695, LOC106335726, LOC106335733, LOC106335734, LOC106335752, LOC106335760, LOC106335787, LOC106335793, LOC106335815, LOC106335817, LOC106335826, LOC106335828, LOC106335834, LOC106335841, LOC106335845, LOC106335860, LOC106335866, LOC106335889,
LOC106335895, LOC106335923, LOC106335926, LOC106335936, LOC106335951, LOC106335952, LOC106335954, LOC106335960, LOC106335981, LOC106336004, LOC106336010, LOC106336011, LOC106336016, LOC106336020, LOC106336023, LOC106336036, LOC106336048, LOC106336055, LOC106336061, LOC106336064, LOC106336075, LOC106336091, LOC106336110, LOC106336111, LOC106336129,
LOC106336149, LOC106336151, LOC106336158, LOC106336175, LOC106336192, LOC106336195, LOC106336220, LOC106336222, LOC106336223, LOC106336232, LOC106336234, LOC106336251, LOC106336259, LOC106336267, LOC106336272, LOC106336317, LOC106336355, LOC106336361, LOC106336364, LOC106336368, LOC106336379, LOC106336380, LOC106336395, LOC106336410, LOC106336421,
LOC106336424, LOC106336432, LOC106336459, LOC106336478, LOC106336484, LOC106336499, LOC106336503, LOC106336504, LOC106336505, LOC106336506, LOC106336511, LOC106336512, LOC106336513, LOC106336544, LOC106336547, LOC106336566, LOC106336592, LOC106336606, LOC106336614, LOC106336618, LOC106336622, LOC106336638, LOC106336651, LOC106336656, LOC106336671,
LOC106336675, LOC106336677, LOC106336686, LOC106336699, LOC106336705, LOC106336710, LOC106336720, LOC106336746, LOC106336748, LOC106336758, LOC106336760, LOC106336768, LOC106336776, LOC106336777, LOC106336791, LOC106336830, LOC106336838, LOC106336860, LOC106336865, LOC106336877, LOC106336882, LOC106336887, LOC106336895, LOC106336911, LOC106336913,
LOC106336919, LOC106336928, LOC106336943, LOC106336956, LOC106336970, LOC106336976, LOC106336994, LOC106336997, LOC106337008, LOC106337010, LOC106337015, LOC106337024, LOC106337054, LOC106337065, LOC106337067, LOC106337078, LOC106337085, LOC106337087, LOC106337093, LOC106337094, LOC106337096, LOC106337097, LOC106337102, LOC106337111, LOC106337113,
LOC106337126, LOC106337139, LOC106337179, LOC106337212, LOC106337240, LOC106337261, LOC106337268, LOC106337271, LOC106337272, LOC106337275, LOC106337284, LOC106337287, LOC106337295, LOC106337298, LOC106337302, LOC106337307, LOC106337321, LOC106337324, LOC106337326, LOC106337332, LOC106337350, LOC106337354, LOC106337375, LOC106337391, LOC106337398,
LOC106337415, LOC106337417, LOC106337428, LOC106337436, LOC106337441, LOC106337442, LOC106337445, LOC106337447, LOC106337471, LOC106337475, LOC106337476, LOC106337478, LOC106337488, LOC106337492, LOC106337503, LOC106337504, LOC106337508, LOC106337511, LOC106337555, LOC106337610, LOC106337613, LOC106337621, LOC106337629, LOC106337636, LOC106337646,
LOC106337649, LOC106337674, LOC106337678, LOC106337680, LOC106337688, LOC106337701, LOC106337707, LOC106337718, LOC106337720, LOC106337724, LOC106337760, LOC106337777, LOC106337790, LOC106337791, LOC106337797, LOC106337807, LOC106337808, LOC106337822, LOC106337823, LOC106337824, LOC106337836, LOC106337843, LOC106337855, LOC106337860, LOC106337872,
LOC106337874, LOC106337877, LOC106337883, LOC106337884, LOC106337891, LOC106337897, LOC106337901, LOC106337909, LOC106337911, LOC106337912, LOC106337913, LOC106337921, LOC106337927, LOC106337936, LOC106337943, LOC106337947, LOC106337961, LOC106337965, LOC106337970, LOC106337979, LOC106337998, LOC106338021, LOC106338042, LOC106338048, LOC106338062,
LOC106338065, LOC106338066, LOC106338072, LOC106338086, LOC106338087, LOC106338089, LOC106338094, LOC106338098, LOC106338103, LOC106338109, LOC106338115, LOC106338117, LOC106338131, LOC106338151, LOC106338170, LOC106338171, LOC106338176, LOC106338190, LOC106338203, LOC106338214, LOC106338217, LOC106338227, LOC106338244, LOC106338246, LOC106338259,
LOC106338261, LOC106338271, LOC106338282, LOC106338293, LOC106338306, LOC106338315, LOC106338325, LOC106338331, LOC106338337, LOC106338346, LOC106338366, LOC106338369, LOC106338370, LOC106338381, LOC106338396, LOC106338401, LOC106338402, LOC106338405, LOC106338406, LOC106338414, LOC106338415, LOC106338429, LOC106338437, LOC106338443, LOC106338451,
LOC106338455, LOC106338506, LOC106338535, LOC106338542, LOC106338547, LOC106338552, LOC106338566, LOC106338570, LOC106338573, LOC106338582, LOC106338597, LOC106338600, LOC106338619, LOC106338629, LOC106338632, LOC106338640, LOC106338644, LOC106338653, LOC106338665, LOC106338667, LOC106338672, LOC106338686, LOC106338695, LOC106338696, LOC106338722,
LOC106338726, LOC106338729, LOC106338733, LOC106338742, LOC106338743, LOC106338746, LOC106338758, LOC106338764, LOC106338768, LOC106338791, LOC106338802, LOC106338805, LOC106338807, LOC106338812, LOC106338837, LOC106338839, LOC106338840, LOC106338846, LOC106338848, LOC106338850, LOC106338851, LOC106338870, LOC106338876, LOC106338882, LOC106338884,
LOC106338893, LOC106338899, LOC106338901, LOC106338902, LOC106338912, LOC106338914, LOC106338915, LOC106338921, LOC106338933, LOC106338940, LOC106338949, LOC106338967, LOC106338971, LOC106338976, LOC106338979, LOC106338991, LOC106338995, LOC106339001, LOC106339012, LOC106339018, LOC106339044, LOC106339045, LOC106339050, LOC106339054, LOC106339061,
LOC106339064, LOC106339065, LOC106339067, LOC106339077, LOC106339094, LOC106339097, LOC106339117, LOC106339120, LOC106339162, LOC106339177, LOC106339196, LOC106339197, LOC106339203, LOC106339204, LOC106339220, LOC106339231, LOC106339232, LOC106339233, LOC106339243, LOC106339248, LOC106339256, LOC106339261, LOC106339263, LOC106339275, LOC106339276,
LOC106339283, LOC106339284, LOC106339291, LOC106339300, LOC106339318, LOC106339319, LOC106339337, LOC106339346, LOC106339349, LOC106339364, LOC106339370, LOC106339373, LOC106339381, LOC106339392, LOC106339394, LOC106339404, LOC106339406, LOC106339408, LOC106339409, LOC106339418, LOC106339420, LOC106339435, LOC106339437, LOC106339444, LOC106339465,
LOC106339474, LOC106339518, LOC106339520, LOC106339521, LOC106339523, LOC106339530, LOC106339541, LOC106339544, LOC106339561, LOC106339577, LOC106339579, LOC106339582, LOC106339587, LOC106339641, LOC106339644, LOC106339658, LOC106339677, LOC106339688, LOC106339717, LOC106339718, LOC106339728, LOC106339729, LOC106339735, LOC106339737, LOC106339750,
LOC106339768, LOC106339787, LOC106339788, LOC106339793, LOC106339810, LOC106339816, LOC106339820, LOC106339851, LOC106339876, LOC106339881, LOC106339890, LOC106339912, LOC106339923, LOC106339947, LOC106339954, LOC106339965, LOC106339967, LOC106339978, LOC106339979, LOC106340047, LOC106340063, LOC106340065, LOC106340068, LOC106340069, LOC106340077,
LOC106340078, LOC106340080, LOC106340086, LOC106340103, LOC106340104, LOC106340111, LOC106340150, LOC106340152, LOC106340175, LOC106340177, LOC106340189, LOC106340198, LOC106340207, LOC106340223, LOC106340258, LOC106340269, LOC106340298, LOC106340301, LOC106340322, LOC106340323, LOC106340332, LOC106340363, LOC106340366, LOC106340382, LOC106340403,
LOC106340426, LOC106340431, LOC106340433, LOC106340436, LOC106340442, LOC106340450, LOC106340454, LOC106340490, LOC106340539, LOC106340540, LOC106340543, LOC106340557, LOC106340634, LOC106340639, LOC106340651, LOC106340652, LOC106340658, LOC106340682, LOC106340697, LOC106340702, LOC106340733, LOC106340750, LOC106340773, LOC106340784, LOC106340814,
LOC106340816, LOC106340824, LOC106340839, LOC106340864, LOC106340872, LOC106340894, LOC106340899, LOC106340936, LOC106340959, LOC106340975, LOC106340985, LOC106341003, LOC106341030, LOC106341031, LOC106341044, LOC106341048, LOC106341079, LOC106341093, LOC106341096, LOC106341098, LOC106341121, LOC106341131, LOC106341138, LOC106341144, LOC106341160,
LOC106341163, LOC106341171, LOC106341182, LOC106341186, LOC106341187, LOC106341201, LOC106341203, LOC106341228, LOC106341230, LOC106341237, LOC106341245, LOC106341247, LOC106341252, LOC106341255, LOC106341262, LOC106341286, LOC106341287, LOC106341296, LOC106341302, LOC106341323, LOC106341325, LOC106341343, LOC106341369, LOC106341377, LOC106341380,
LOC106341386, LOC106341405, LOC106341420, LOC106341430, LOC106341434, LOC106341438, LOC106341454, LOC106341464, LOC106341477, LOC106341486, LOC106341490, LOC106341491, LOC106341494, LOC106341502, LOC106341510, LOC106341541, LOC106341543, LOC106341564, LOC106341565, LOC106341572, LOC106341592, LOC106341601, LOC106341606, LOC106341650, LOC106341659,
LOC106341690, LOC106341691, LOC106341692, LOC106341696, LOC106341701, LOC106341712, LOC106341713, LOC106341723, LOC106341763, LOC106341767, LOC106341768, LOC106341769, LOC106341773, LOC106341783, LOC106341800, LOC106341802, LOC106341810, LOC106341813, LOC106341814, LOC106341823, LOC106341824, LOC106341828, LOC106341861, LOC106341865, LOC106341876,
LOC106341894, LOC106341898, LOC106341899, LOC106341904, LOC106341913, LOC106341933, LOC106341945, LOC106341946, LOC106341950, LOC106341954, LOC106341960, LOC106341975, LOC106341978, LOC106341982, LOC106341988, LOC106341993, LOC106342003, LOC106342007, LOC106342009, LOC106342015, LOC106342016, LOC106342024, LOC106342029, LOC106342043, LOC106342052,
LOC106342058, LOC106342064, LOC106342065, LOC106342068, LOC106342087, LOC106342091, LOC106342093, LOC106342099, LOC106342112, LOC106342113, LOC106342114, LOC106342132, LOC106342137, LOC106342154, LOC106342159, LOC106342166, LOC106342173, LOC106342190, LOC106342199, LOC106342211, LOC106342214, LOC106342215, LOC106342216, LOC106342219, LOC106342225,
LOC106342235, LOC106342236, LOC106342266, LOC106342285, LOC106342288, LOC106342298, LOC106342310, LOC106342319, LOC106342323, LOC106342339, LOC106342365, LOC106342376, LOC106342389, LOC106342407, LOC106342411, LOC106342412, LOC106342429, LOC106342433, LOC106342434, LOC106342448, LOC106342463, LOC106342467, LOC106342468, LOC106342488, LOC106342494,
LOC106342498, LOC106342506, LOC106342509, LOC106342510, LOC106342513, LOC106342516, LOC106342518, LOC106342524, LOC106342528, LOC106342531, LOC106342538, LOC106342540, LOC106342546, LOC106342564, LOC106342591, LOC106342594, LOC106342595, LOC106342603, LOC106342604, LOC106342616, LOC106342619, LOC106342634, LOC106342639, LOC106342648, LOC106342691,
LOC106342697, LOC106342720, LOC106342721, LOC106342724, LOC106342732, LOC106342740, LOC106342745, LOC106342747, LOC106342751, LOC106342754, LOC106342779, LOC106342791, LOC106342793, LOC106342801, LOC106342802, LOC106342808, LOC106342814, LOC106342815, LOC106342817, LOC106342824, LOC106342836, LOC106342846, LOC106342856, LOC106342864, LOC106342867,
LOC106342881, LOC106342883, LOC106342884, LOC106342892, LOC106342902, LOC106342914, LOC106342969, LOC106342971, LOC106342981, LOC106342985, LOC106342986, LOC106342997, LOC106343052, LOC106343061, LOC106343082, LOC106343084, LOC106343087, LOC106343098, LOC106343104, LOC106343108, LOC106343118, LOC106343120, LOC106343143, LOC106343147, LOC106343164,
LOC106343166, LOC106343182, LOC106343188, LOC106343212, LOC106343248, LOC106343254, LOC106343255, LOC106343259, LOC106343271, LOC106343275, LOC106343293, LOC106343302, LOC106343308, LOC106343311, LOC106343329, LOC106343331, LOC106343334, LOC106343339, LOC106343341, LOC106343368, LOC106343378, LOC106343383, LOC106343405, LOC106343411, LOC106343427,
LOC106343431, LOC106343438, LOC106343464, LOC106343475, LOC106343484, LOC106343487, LOC106343493, LOC106343494, LOC106343496, LOC106343507, LOC106343509, LOC106343510, LOC106343515, LOC106343517, LOC106343518, LOC106343519, LOC106343527, LOC106343531, LOC106343553, LOC106343554, LOC106343580, LOC106343583, LOC106343588, LOC106343592, LOC106343601,
LOC106343602, LOC106343606, LOC106343617, LOC106343637, LOC106343641, LOC106343642, LOC106343660, LOC106343665, LOC106343666, LOC106343668, LOC106343670, LOC106343679, LOC106343683, LOC106343686, LOC106343691, LOC106343695, LOC106343698, LOC106343707, LOC106343719, LOC106343725, LOC106343733, LOC106343746, LOC106343747, LOC106343757, LOC106343761,
LOC106343764, LOC106343765, LOC106343769, LOC106343770, LOC106343786, LOC106343794, LOC106343810, LOC106343811, LOC106343815, LOC106343817, LOC106343833, LOC106343837, LOC106343839, LOC106343848, LOC106343849, LOC106343858, LOC106343860, LOC106343862, LOC106343869, LOC106343897, LOC106343904, LOC106343915, LOC106343919, LOC106343921, LOC106343937,
LOC106343951, LOC106343961, LOC106343969, LOC106343970, LOC106343976, LOC106343978, LOC106343990, LOC106343991, LOC106343996, LOC106344006, LOC106344008, LOC106344015, LOC106344019, LOC106344021, LOC106344022, LOC106344026, LOC106344031, LOC106344032, LOC106344042, LOC106344044, LOC106344068, LOC106344150, LOC106344185, LOC106344187, LOC106344192,
LOC106344226, LOC106344247, LOC106344248, LOC106344251, LOC106344266, LOC106344272, LOC106344278, LOC106344279, LOC106344280, LOC106344282, LOC106344325, LOC106344344, LOC106344349, LOC106344353, LOC106344372, LOC106344379, LOC106344382, LOC106344383, LOC106344393, LOC106344403, LOC106344407, LOC106344443, LOC106344452, LOC106344454, LOC106344456,
LOC106344467, LOC106344482, LOC106344491, LOC106344494, LOC106344497, LOC106344515, LOC106344537, LOC106344543, LOC106344546, LOC106344556, LOC106344568, LOC106344570, LOC106344583, LOC106344592, LOC106344602, LOC106344608, LOC106344614, LOC106344639, LOC106344640, LOC106344644, LOC106344654, LOC106344660, LOC106344662, LOC106344663, LOC106344664,
LOC106344671, LOC106344684, LOC106344685, LOC106344725, LOC106344726, LOC106344728, LOC106344735, LOC106344736, LOC106344767, LOC106344774, LOC106344780, LOC106344784, LOC106344786, LOC106344787, LOC106344795, LOC106344808, LOC106344811, LOC106344816, LOC106344817, LOC106344824, LOC106344828, LOC106344840, LOC106344850, LOC106344852, LOC106344858,
LOC106344867, LOC106344875, LOC106344878, LOC106344891, LOC106344895, LOC106344901, LOC106344913, LOC106344917, LOC106344922, LOC106344928, LOC106344932, LOC106344957, LOC106344967, LOC106344980, LOC106344985, LOC106344994, LOC106344998, LOC106345008, LOC106345011, LOC106345012, LOC106345036, LOC106345041, LOC106345057, LOC106345072, LOC106345074,
LOC106345076, LOC106345082, LOC106345097, LOC106345101, nad4L, nad5, orf101b, orf101e, orf116, orf119, TRNAA-AGC, TRNAA-CGC, TRNAA-UGC, TRNAC-GCA, TRNAD-GUC, TRNAE-CUC, TRNAE-UUC, TRNAF-GAA, TRNAG-CCC, TRNAG-GCC, TRNAG-UCC, TRNAH-GUG, TRNAI-AAU, TRNAI-UAU, TRNAK-CUU,
TRNAK-UUU, TRNAL-AAG, TRNAL-CAG, TRNAM-CAU, TRNAN-GUU, TRNAP-CGG, TRNAP-UGG, TRNAQ-CUG, TRNAQ-UUG, TRNAR-ACG, TRNAR-CCU, TRNAR-UCG, TRNAR-UCU, TRNAS-AGA, TRNAS-CGA, TRNAS-GCU, TRNAS-UGA, TRNAT-AGU, TRNAT-UGU, TRNAV-AAC, TRNAV-CAC, TRNAV-UAC, TRNAW-CCA, TRNAY-GUA, trnG,
trnI, trnK, trnQ
